Lysine degradation II

Organism: Chlamydomonas reinhardtii
Source: Plant Reactome R-CRE-1119365

Inferred computationally, by protein orthology, from the curated rice pathway; names of forms and residue numbers follow that pathway's proteins.

Part of: Amino acid catabolism

Steps, following the curated links (steps without a link are placed after those that make their inputs):

Reaction 1: 2-ketoadipate + lipoamide ---> S-glutaryldihydroliopamide + CO2
Equation: 2-OA + LIPAM -> S-glutaryldihydrolipoamide + CO2
Takes place in: mitochondrial matrix
Catalysed by: CHLRE_12g537200v5, oxoglutarate dehydrogenase (succinyl-transferring) activity (EC 1.2.4.2)
Where:
  2-OA = 2-oxoadipate(2-)
  LIPAM = lipoamide
  S-glutaryldihydrolipoamide = S(8)-glutaryldihydrolipoamide
Followed by: step 2

Reaction 2: S-glutaryldihydrolipoamide + succinyl-CoA ----> Glutaryl-CoA + S-succinyldihydrolipoamide
Equation: S-glutaryldihydrolipoamide + SUCC-CoA -> S-succinyldihydrolipoamide + GL-CoA
Takes place in: mitochondrial matrix
Catalysed by: CHLRE_07g343700v5, dihydrolipoyllysine-residue succinyltransferase activity (EC 2.3.1.61)
Where:
  SUCC-CoA = succinyl-CoA(5-)
  S-succinyldihydrolipoamide = S(8)-succinyldihydrolipoamide
  GL-CoA = glutaryl-CoA(5-)

Reaction 3: Saccharopine ---> 2-aminoadipate-6-semialdehyde
Equation: H2O + SACN [plastid] + NAD+ [plastid stroma] -> 2-aminoadipate-6-semialdehyde [plastid] + L-Glu [plastid stroma] + NADH [plastid stroma]
Catalysed by: CHLRE_16g666050v5 [plastid], saccharopine dehydrogenase (NAD+, L-glutamate-forming) activity (EC 1.5.1.9)
Where:
  SACN = L-saccharopinate(1-)
  2-aminoadipate-6-semialdehyde = allysine
  L-Glu = L-glutamate(1-)

Participating genes (3): CHLRE_07g343700v5, CHLRE_12g537200v5, CHLRE_16g666050v5